Organism: Pseudothermotoga thermarum DSM 5069. Proteins placed by automatic annotation (unreviewed entries).

Sub-pathway: phenylpyruvate from prephenate
Step 1 of 1: prephenate dehydratase (EC 4.2.1.51). Genes: Theth_0487 (F7YWY7)
  prephenate + H(+) = 3-phenylpyruvate + CO2 + H2O [RHEA:21648]

Pathway: L-phenylalanine biosynthesis (amino-acid biosynthesis) in Pseudothermotoga thermarum DSM 5069.
